Protein modification > lipidation > glycophosphatidylinositol (GPI) anchor addition > GPI pre-assembly > mannosyltransferase-I complex > stabilizing component PIG-X
Lolium perenne, MapMan bin assignment (PLAZA 5.0)

Identifier: 18.3.4.1.3.2
Parent bin: Protein modification > lipidation > glycophosphatidylinositol (GPI) anchor addition > GPI pre-assembly > mannosyltransferase-I complex

Genes assigned to this bin (2):
- V3.Lp_chr5_0G1434
- V3.Lp_chr3_0G14234
